Organism: Corynebacterium appendicis CIP 107643. Proteins placed by automatic annotation (unreviewed entries).

Member: thymidylate synthase (EC 2.1.1.45). Genes: thyA (SAMN05444817_1064, A0A1N7JD45)
  dUMP + (6R)-5,10-methylene-5,6,7,8-tetrahydrofolate = 7,8-dihydrofolate + dTMP [RHEA:12104]
Member: thymidylate synthase (FAD) (EC 2.1.1.148). Genes: thyX (SAMN05444817_103225, A0A1N7J2Y6)
  dUMP + (6R)-5,10-methylene-5,6,7,8-tetrahydrofolate + NADPH + H(+) = dTMP + (6S)-5,6,7,8-tetrahydrofolate + NADP(+) [RHEA:29043]

Pathway: dTTP biosynthesis (pyrimidine metabolism) in Corynebacterium appendicis CIP 107643.
